Lactococcus formosensis KU211113
================================

Carbohydrate-active enzymes of this genome, by CAZy family (locus or protein name [GenBank protein]).
Taxonomy ID: 1281486
Lineage: cellular organisms; Bacteria; Bacillati; Bacillota; Bacilli; Lactobacillales; Streptococcaceae; Lactococcus
Glycoside Hydrolases (GH) in 36 proteins; GlycosylTransferases (GT) in 27 proteins; Carbohydrate Esterases (CE) in 3 proteins; Auxiliary Activitys (AA) in 2 proteins; Carbohydrate-Binding Modules (CBM) in 6 proteins

GH1 (10): LFK1113_03070 [BHD27705.1]; LFK1113_08290 (fragment) [BHD28227.1]; LFK1113_03080 [BHD27706.1]; LFK1113_16360 [BHD29034.1]; LFK1113_10440 (fragment) [BHD28442.1]; LFK1113_16350 [BHD29033.1]; LFK1113_08300 (fragment) [BHD28228.1]; LFK1113_17230 [BHD29121.1]; LFK1113_08620 (fragment) [BHD28260.1]; LFK1113_08610 (fragment) [BHD28259.1]
GH13 (3): LFK1113_12430 [BHD28641.1]; LFK1113_11620 (TreC) [BHD28560.1]; LFK1113_05060 [BHD27904.1]
GH18 (1): LFK1113_10450 [BHD28443.1]
GH18+CBM5 (1): LFK1113_09590 [BHD28357.1]
GH20 (3): LFK1113_14510 (fragment) [BHD28849.1]; LFK1113_14500 (fragment) [BHD28848.1]; LFK1113_14810 [BHD28879.1]
GH23 (2): LFK1113_19770 [BHD29375.1]; LFK1113_15090 [BHD28907.1]
GH25 (2): LFK1113_01450 [BHD27543.1]; LFK1113_07130 [BHD28111.1]
GH38 (2): LFK1113_10470 (Mngb_2) [BHD28445.1]; LFK1113_08270 (Mngb_1) [BHD28225.1]
GH65 (1): LFK1113_05070 [BHD27905.1]
GH73 (2): LFK1113_16330 [BHD29031.1]; LFK1113_07150 [BHD28113.1]
GH73+CBM50+CBM50 (1): LFK1113_03390 [BHD27737.1]
GH125 (1): LFK1113_10460 [BHD28444.1]
GH170 (2): LFK1113_10940 [BHD28492.1]; LFK1113_05620 [BHD27960.1]
GHnc (2): LFK1113_11560 (fragment) [BHD28554.1]; LFK1113_08910 (fragment) [BHD28289.1]
GT2 (10): LFK1113_05280 [BHD27926.1]; LFK1113_15900 [BHD28988.1]; LFK1113_01340 [BHD27532.1]; LFK1113_01400 [BHD27538.1]; LFK1113_07750 [BHD28173.1]; LFK1113_15430 [BHD28941.1]; LFK1113_01410 [BHD27539.1]; LFK1113_19190 [BHD29317.1]; LFK1113_01260 [BHD27524.1]; LFK1113_10770 [BHD28475.1]
GT2+GT4 (1): LFK1113_01310 [BHD27529.1]
GT4 (5): LFK1113_18620 [BHD29260.1]; LFK1113_01320 [BHD27530.1]; LFK1113_01250 [BHD27523.1]; LFK1113_01380 [BHD27536.1]; LFK1113_18630 [BHD29261.1]
GT5 (1): LFK1113_14210 (GlgA) [BHD28819.1]
GT28 (1): LFK1113_04430 (MurG) [BHD27841.1]
GT35 (1): LFK1113_14200 [BHD28818.1]
GT51 (4): LFK1113_03120 [BHD27710.1]; LFK1113_02730 [BHD27671.1]; LFK1113_03410 [BHD27739.1]; LFK1113_01560 [BHD27554.1]
GT119 (2): LFK1113_03700 [BHD27768.1]; LFK1113_06280 [BHD28026.1]
GTnc (1): LFK1113_01330 [BHD27531.1]
CE4 (1): LFK1113_14850 (PdaC) [BHD28883.1]
CE9 (2): LFK1113_06640 (Naga_1) [BHD28062.1]; LFK1113_14430 (Naga_2) [BHD28841.1]
AA10 (2): LFK1113_09580 (fragment) [BHD28356.1]; LFK1113_09570 (fragment) [BHD28355.1]
CBM34+GH13 (2): LFK1113_14190 [BHD28817.1]; LFK1113_05050 [BHD27903.1]
CBM48+GH13 (1): LFK1113_18670 [BHD29265.1]
CBM50 (1): LFK1113_12270 [BHD28625.1]